# Cell cycle organisation > mitosis and meiosis > meiotic recombination > meiotic crossover > class I interference-sensitive crossover pathway > SHOC1-PTD heterodimer

Organism: Brassica oleracea
Source: MapMan bin assignment (PLAZA 5.0)

Cell cycle organisation > mitosis and meiosis > meiotic recombination > meiotic crossover > class I interference-sensitive crossover pathway > SHOC1-PTD heterodimer > component PTD (1):
BolC5t29798H

Cell cycle organisation > mitosis and meiosis > meiotic recombination > meiotic crossover > class I interference-sensitive crossover pathway > SHOC1-PTD heterodimer > endonuclease component SHOC1/ZIP2 (1):
- BolC3t14238H

Identifier: 13.3.5.5.1.4
Parent bin: Cell cycle organisation > mitosis and meiosis > meiotic recombination > meiotic crossover > class I interference-sensitive crossover pathway
Child terms with annotated genes: Cell cycle organisation > mitosis and meiosis > meiotic recombination > meiotic crossover > class I interference-sensitive crossover pathway > SHOC1-PTD heterodimer > component PTD (1); Cell cycle organisation > mitosis and meiosis > meiotic recombination > meiotic crossover > class I interference-sensitive crossover pathway > SHOC1-PTD heterodimer > endonuclease component SHOC1/ZIP2 (1)
